# Lipid metabolism > phytosterol biosynthesis > phytosterol C4-demethylation complex > 3-beta hydroxysteroid dehydrogenase component CSD

Organism: Gossypium hirsutum
Source: MapMan bin assignment (PLAZA 5.0)

Genes assigned to this bin (8):
Gohir.A02G011400 Gohir.A05G322600 Gohir.A06G080600 Gohir.A10G140400 Gohir.D02G012200 Gohir.D05G325200 Gohir.D06G080100 Gohir.D10G126400

Identifier: 5.5.2.3
Parent bin: Lipid metabolism > phytosterol biosynthesis > phytosterol C4-demethylation complex
